4-aminobutanoate degradation in Trichophyton tonsurans CBS 112818

Class: Amino-acid degradation. Proteins placed by automatic annotation (unreviewed entries).

Member: succinate-semialdehyde dehydrogenase (NAD(+)) (EC 1.2.1.24); succinate-semialdehyde dehydrogenase [NAD(P)(+)] (EC 1.2.1.16); succinate-semialdehyde dehydrogenase (NADP(+)) (EC 1.2.1.79). Genes: TESG_04652 (F2S0Z1)
  succinate semialdehyde + NAD(+) + H2O = succinate + NADH + 2 H(+) [RHEA:13217]
  succinate semialdehyde + NADP(+) + H2O = succinate + NADPH + 2 H(+) [RHEA:13213]
